A KEGG organism pathway
Organism: Sphingomonas hankookensis (Prokaryotes > Bacteria > Alphaproteobacteria > Sphingomonas)
Projected from a reference pathway through KEGG orthologs, so not all of it need apply to this organism.

## Genes
* fliE (PPZ50_05355): flagellar hook-basal body complex protein FliE [K02408]
* fliG (PPZ50_05345): flagellar motor switch protein FliG [K02410]
* PPZ50_05335: FliI/YscN family ATPase [K02412; EC 7.4.2.8]
* fliN (PPZ50_05310): flagellar motor switch protein FliN [K02417]
* fliP (PPZ50_05300): flagellar type III secretion system pore protein FliP [K02419]
* fliQ (PPZ50_05295): flagellar biosynthesis protein FliQ [K02420]
* fliR (PPZ50_05290): flagellar biosynthetic protein FliR [K02421]
* flhA (PPZ50_05375): flagellar biosynthesis protein FlhA [K02400]
* PPZ50_05285: flagellar type III secretion system protein FlhB [K02401]
* flgB (PPZ50_05410): flagellar basal body rod protein FlgB [K02387]
* flgC (PPZ50_05415): flagellar basal body rod protein FlgC [K02388]
* flgF (PPZ50_05430): flagellar basal body rod protein FlgF [K02391]
* flgG (PPZ50_05435): flagellar basal-body rod protein FlgG [K02392]
* PPZ50_05440: flagellar basal body L-ring protein FlgH [K02393]
* PPZ50_05445: flagellar basal body P-ring protein FlgI [K02394]
* motA (PPZ50_05465): flagellar motor stator protein MotA [K02556]
* rpoD (PPZ50_09525): RNA polymerase sigma factor RpoD [K03086]
* rpoN (PPZ50_03215): RNA polymerase factor sigma-54 [K03092]
* PPZ50_05360: sigma 54-interacting transcriptional regulator [K10943]

Name of this pathway: Flagellar assembly - Sphingomonas hankookensis
KEGG pathway shan02040
Class: Cellular Processes > Cell motility
